Staphylococcus xylosus TMW 2.1523
=================================

Carbohydrate-active enzymes of this genome, by CAZy family (locus or protein name [GenBank protein]).
Taxonomy ID: 1288
Lineage: cellular organisms; Bacteria; Bacillati; Bacillota; Bacilli; Caryophanales; Staphylococcaceae; Staphylococcus
Glycoside Hydrolases (GH) in 25 proteins; GlycosylTransferases (GT) in 22 proteins; Carbohydrate Esterases (CE) in 2 proteins; Carbohydrate-Binding Modules (CBM) in 5 proteins

GH1
  A2I72_11145 [UTY83042.1]
  A2I72_11140 [UTY83041.1]
  A2I72_10575 [UTY82933.1]
  A2I72_12940 [UTY83385.1]
GH2
  A2I72_12825 [UTY83364.1]
  A2I72_10955 [UTY83005.1]
GH3
  A2I72_10950 [UTY83004.1]
GH4
  A2I72_00505 [UTY81073.1]
GH13
  A2I72_01090 [UTY81184.1]
  A2I72_06615 [UTY82215.1]
GH25
  A2I72_00545 [UTY81081.1]
GH32
  A2I72_08805 [UTY82601.1]
GH73
  A2I72_13170 [UTY83427.1]
  A2I72_07875 [UTY82453.1]
  A2I72_10015 [UTY82825.1]
  A2I72_04315 [UTY81773.1]
  A2I72_13820 [UTY83618.1]
GH120
  A2I72_13300 [UTY83449.1]
GH170
  A2I72_10055 [UTY82833.1]
GHnc
  A2I72_12565 [UTY83315.1]
  A2I72_11440 [UTY83098.1]
  A2I72_04175 [UTY81746.1]
  A2I72_10635 [UTY82944.1]
  A2I72_09065 [UTY82646.1]
  A2I72_12560 [UTY83314.1]
GT1
  A2I72_13340 [UTY83454.1]
GT2
  A2I72_02350 [UTY81399.1]
  A2I72_02675 [UTY81463.1]
  A2I72_00095 [UTY83473.1]
  A2I72_12035 [UTY83213.1]
  A2I72_12985 [UTY83394.1]
  A2I72_07975 [UTY82472.1]
  A2I72_04805 [UTY81868.1]
  A2I72_12660 [UTY83333.1]
  A2I72_04220 [UTY81754.1]
GT4
  A2I72_06415 [UTY82179.1]
  A2I72_10335 [UTY82887.1]
GT28
  A2I72_06240 [UTY82145.1]
  A2I72_03890 [UTY81693.1]
GT51
  A2I72_08445 [UTY82530.1]
  A2I72_06375 [UTY82171.1]
  A2I72_07675 [UTY82414.1]
GT119
  A2I72_09015 [UTY82638.1]
  A2I72_08165 [UTY82502.1]
  A2I72_00295 [UTY81037.1]
  A2I72_04620 [UTY81833.1]
GTnc
  A2I72_01620 [UTY81262.1]
CE9
  A2I72_02660 [UTY81460.1]
CEnc
  A2I72_01665 [UTY81270.1]
CBM50
  A2I72_06515 [UTY82197.1]
CBM50+CBM50
  A2I72_02455 [UTY81420.1]
  A2I72_02925 [UTY81511.1]
CBM50+CBM50+CBM50
  A2I72_00610 [UTY81092.1]
  A2I72_01035 [UTY81174.1]